Pathway: Nicotinate and nicotinamide metabolism - Mycoplasmopsis maculosa
KEGG pathway mmau00760
Organism: Mycoplasmopsis maculosa (Prokaryotes > Bacteria > Mycoplasmatota > Mycoplasmopsis)
The steps and any description are KEGG's general ones. This genome's genes are matched to them by orthology.
Class: Metabolism > Metabolism of cofactors and vitamins

Reactions
* Nicotinate D-ribonucleotide <=> Deamino-NAD+. ATP + Nicotinate D-ribonucleotide <=> Diphosphate + Deamino-NAD+ (R03005, EC 2.7.7.18). Catalysed by nicotinate-nucleotide adenylyltransferase: nadD (NCTC10168_00372).
* Nicotinate D-ribonucleotide <=> Nicotinate. Nicotinate D-ribonucleotide + Diphosphate + ADP + Orthophosphate <=> Nicotinate + 5-Phospho-alpha-D-ribose 1-diphosphate + ATP + H2O + H+ (R01724, EC 6.3.4.21). Catalysed by nicotinate phosphoribosyltransferase: pncB (NCTC10168_00259).
* Nicotinate D-ribonucleoside <=> Nicotinate. Nicotinate D-ribonucleoside + Orthophosphate <=> Nicotinate + alpha-D-Ribose 1-phosphate + H+ (R02295, EC 2.4.2.1). Catalysed by purine-nucleoside phosphorylase: deoD_1 (NCTC10168_00155), deoD3 (NCTC10168_00351), deoD_2 (NCTC10168_00714).
* Nicotinamide D-ribonucleotide <=> NAD+. ATP + Nicotinamide D-ribonucleotide <=> Diphosphate + NAD+ (R00137, EC 2.7.7.18). Catalysed by nicotinate-nucleotide adenylyltransferase: nadD.
* Nicotinamide-beta-riboside <=> Nicotinamide. Nicotinamide-beta-riboside + Orthophosphate <=> Nicotinamide + alpha-D-Ribose 1-phosphate (R02294, EC 2.4.2.1). Catalysed by purine-nucleoside phosphorylase: deoD_1, deoD3, deoD_2.
